Organism: Macaca mulatta

Ligands in cell-cell communication lists:
CCN2: listed by ConnectomeDB2025; inferred from the human pair; PMID 39095854
GDF10: listed by ConnectomeDB2025; inferred from the human pair; PMID 21518866
GDF11: listed by ConnectomeDB2025; inferred from the human pair; PMID 16845371
GDF9: listed by ConnectomeDB2025; inferred from the human pair; PMID 14684852
LOC718677: listed by ConnectomeDB2025; inferred from the human pair; PMID 28465413
MSTN (Growth/differentiation factor 8): listed by ConnectomeDB2025; inferred from the human pair; PMID 25641196
TDGF1: listed by ConnectomeDB2025; inferred from the human pair; PMID 28126904
TGFB1: listed by ConnectomeDB2025; inferred from the human pair; PMID 39095854, 40011426
TGFB3: listed by ConnectomeDB2025; inferred from the human pair; PMID 11850637
THBS1: listed by ConnectomeDB2025; inferred from the human pair; PMID 39304722

Receptor: TGFBR1